Coenzyme metabolism > iron-sulfur cluster assembly machinery > mitochondrial ISC system > transfer phase > assembly factor (INDL)
Oryza sativa ssp. indica, MapMan bin assignment (PLAZA 5.0)

Identifier: 7.11.2.2.3
Parent bin: Coenzyme metabolism > iron-sulfur cluster assembly machinery > mitochondrial ISC system > transfer phase

Genes assigned to this bin (1):
- OsR498G0306598900.01
